Purine salvage in Polystyrenella longa Pla110

Genome GCF_007750395.1 (Planctomycetota); 3 of 5 orthologous groups present.

- XapA, Purine nucleoside phosphorylase (COG0005; EC 2.4.2.1): Pla110_RS06660 (WP_144994453.1, 273 aa)
- Apt, Adenine/guanine phosphoribosyltransferases (COG0503; EC 2.4.2.7): Pla110_RS01740 (WP_144992593.1, 175 aa)
- HptA, Hypoxanthine-guanine phosphoribosyltransferase (COG0634; EC 2.4.2.8): Pla110_RS17670 (WP_144997652.1, 174 aa)
Not found in this genome: DeoD (COG0813), Hpt1 (COG2236)
